EMBL GEMs Palleronia marisminoris CECT 7066: Phenylalanine metabolism
Organism: Palleronia marisminoris CECT 7066
3 reactions and 6 genes.
The model file names no subsystems; reactions are grouped by the subsystem or pathway that their identifiers have in BiGG, VMH, KEGG or MetaCyc, so a group may be only a fragment of its pathway.

1. Phenylacetyl-CoA oxygenase/reductase (PHACOAOR)
   H2 + O2 + Phenylacetyl-CoA => 1,2-Dihydroxy-1,2-dihydrophenylacetyl-CoA  (cytosol)
   Genes: WP_085852213.1 and WP_085852214.1 and WP_085852215.1 and WP_085852216.1 and WP_085852217.1

2. L-Phenylalanine carboxy-lyase (PHYCBOXL), EC 4.1.1.53
   H+ + L-Phenylalanine => CO2 + Phenethylamine  (cytosol)

3. Phenethylamine oxidase (PEAMNO), EC 1.4.3.6
   H2O + O2 + Phenethylamine => Hydrogen peroxide + Ammonium + Phenylacetaldehyde  (cytosol)
   Genes: WP_085852210.1

Genes: WP_085852210.1, WP_085852213.1, WP_085852214.1, WP_085852215.1, WP_085852216.1, WP_085852217.1